Organism: Phyllostachys edulis
Source: MapMan bin assignment (PLAZA 5.0)

Genes assigned to this bin (2):
- PH02Gene34204
- PH02Gene47895

MapMan bin: Coenzyme metabolism > chlorophyll metabolism > chlorophyll catabolism > PAO-phyllobilin pathway > pheophytin pheophorbide hydrolase (PPH)
Identifier: 7.13.2.5.2
Parent bin: Coenzyme metabolism > chlorophyll metabolism > chlorophyll catabolism > PAO-phyllobilin pathway
